Aminoacyl-tRNA biosynthesis - Pediococcus acidilactici
KEGG pathway paci00970
Organism: Pediococcus acidilactici (Prokaryotes > Bacteria > Bacilli > Pediococcus)
Projected from a reference pathway through KEGG orthologs, so not all of it need apply to this organism.
Class: Genetic Information Processing > Translation

Reactions:
  L-Tyrosine => L-Tyrosyl-tRNA(Tyr). ATP + L-Tyrosine + tRNA(Tyr) <=> AMP + Diphosphate + L-Tyrosyl-tRNA(Tyr) (R02918, EC 6.1.1.1). Catalysed by tyrosyl-tRNA synthetase: A4V11_07800.
  L-Alanine => L-Alanyl-tRNA. ATP + L-Alanine + tRNA(Ala) <=> AMP + Diphosphate + L-Alanyl-tRNA (R03038, EC 6.1.1.7). Catalysed by alanyl-tRNA synthetase: alaS (A4V11_03250).
  L-Arginine => L-Arginyl-tRNA(Arg). ATP + L-Arginine + tRNA(Arg) <=> AMP + Diphosphate + L-Arginyl-tRNA(Arg) (R03646, EC 6.1.1.19). Catalysed by arginyl-tRNA synthetase: A4V11_00600.
  L-Asparagine => L-Asparaginyl-tRNA(Asn). ATP + L-Asparagine + tRNA(Asn) <=> AMP + Diphosphate + L-Asparaginyl-tRNA(Asn) (R03648, EC 6.1.1.22). Catalysed by asparaginyl-tRNA synthetase: A4V11_09265.
  L-Asparaginyl-tRNA(Asn) => L-Aspartyl-tRNA(Asn). L-Asparaginyl-tRNA(Asn) + L-Glutamate + Orthophosphate + ADP <=> L-Aspartyl-tRNA(Asn) + L-Glutamine + ATP + H2O (R04212, EC 6.3.5.6). Catalysed by aspartyl-tRNA(Asn)/glutamyl-tRNA(Gln) amidotransferase subunit A: gatA (A4V11_04040); aspartyl-tRNA(Asn)/glutamyl-tRNA(Gln) amidotransferase subunit B: A4V11_04035; aspartyl-tRNA(Asn)/glutamyl-tRNA(Gln) amidotransferase subunit C: A4V11_04045.
  L-Cysteine => L-Cysteinyl-tRNA(Cys). ATP + L-Cysteine + tRNA(Cys) <=> AMP + Diphosphate + L-Cysteinyl-tRNA(Cys) (R03650, EC 6.1.1.16). Catalysed by cysteinyl-tRNA synthetase: A4V11_04905.
  L-Glutamate => L-Glutamyl-tRNA(Gln). ATP + L-Glutamate + tRNA(Gln) <=> AMP + Diphosphate + L-Glutamyl-tRNA(Gln) (R03651, EC 6.1.1.24). Catalysed by nondiscriminating glutamyl-tRNA synthetase: A4V11_04910.
  Glutaminyl-tRNA => L-Glutamyl-tRNA(Gln). Glutaminyl-tRNA + L-Glutamate + Orthophosphate + ADP <=> L-Glutamyl-tRNA(Gln) + L-Glutamine + ATP + H2O (R03905, EC 6.3.5.7). Catalysed by aspartyl-tRNA(Asn)/glutamyl-tRNA(Gln) amidotransferase subunit A: gatA; aspartyl-tRNA(Asn)/glutamyl-tRNA(Gln) amidotransferase subunit B: A4V11_04035; aspartyl-tRNA(Asn)/glutamyl-tRNA(Gln) amidotransferase subunit C: A4V11_04045.
  Glycine => Glycyl-tRNA(Gly). ATP + Glycine + tRNA(Gly) <=> AMP + Diphosphate + Glycyl-tRNA(Gly) (R03654, EC 6.1.1.14). Catalysed by glycyl-tRNA synthetase alpha chain: glyQ (A4V11_02325); glycyl-tRNA synthetase beta chain: A4V11_02320.
  L-Histidine => L-Histidyl-tRNA(His). ATP + L-Histidine + tRNA(His) <=> AMP + Diphosphate + L-Histidyl-tRNA(His) (R03655, EC 6.1.1.21). Catalysed by histidyl-tRNA synthetase: A4V11_02400.
  L-Isoleucine => L-Isoleucyl-tRNA(Ile). ATP + L-Isoleucine + tRNA(Ile) <=> AMP + Diphosphate + L-Isoleucyl-tRNA(Ile) (R03656, EC 6.1.1.5). Catalysed by isoleucyl-tRNA synthetase: ileS (A4V11_02830).
  L-Leucine => L-Leucyl-tRNA. ATP + L-Leucine + tRNA(Leu) <=> AMP + Diphosphate + L-Leucyl-tRNA (R03657, EC 6.1.1.4). Catalysed by leucyl-tRNA synthetase: A4V11_10050.
  L-Lysine => L-Lysyl-tRNA. ATP + L-Lysine + tRNA(Lys) <=> AMP + Diphosphate + L-Lysyl-tRNA (R03658, EC 6.1.1.6). Catalysed by lysyl-tRNA synthetase, class II: A4V11_05130.
  L-Methionine => L-Methionyl-tRNA. ATP + L-Methionine + tRNA(Met) <=> AMP + Diphosphate + L-Methionyl-tRNA (R03659, EC 6.1.1.10). Catalysed by methionyl-tRNA synthetase: A4V11_07900.
  L-Methionyl-tRNA + 10-Formyltetrahydrofolate <=> Tetrahydrofolate + N-Formylmethionyl-tRNA (R03940, EC 2.1.2.9). Catalysed by methionyl-tRNA formyltransferase: A4V11_01070.
  L-Phenylalanine => L-Phenylalanyl-tRNA(Phe). ATP + L-Phenylalanine + tRNA(Phe) <=> AMP + Diphosphate + L-Phenylalanyl-tRNA(Phe) (R03660, EC 6.1.1.20). Catalysed by phenylalanyl-tRNA synthetase alpha chain: pheS (A4V11_00860); phenylalanyl-tRNA synthetase beta chain: A4V11_00865.
  L-Proline => L-Prolyl-tRNA(Pro). ATP + L-Proline + tRNA(Pro) <=> AMP + Diphosphate + L-Prolyl-tRNA(Pro) (R03661, EC 6.1.1.15). Catalysed by prolyl-tRNA synthetase: A4V11_01360.
  L-Serine => L-Seryl-tRNA(Ser). ATP + L-Serine + tRNA(Ser) <=> AMP + Diphosphate + L-Seryl-tRNA(Ser) (R03662, EC 6.1.1.11). Catalysed by seryl-tRNA synthetase: A4V11_04635.
  L-Threonine => L-Threonyl-tRNA(Thr). ATP + L-Threonine + tRNA(Thr) <=> AMP + Diphosphate + L-Threonyl-tRNA(Thr) (R03663, EC 6.1.1.3). Catalysed by threonyl-tRNA synthetase: A4V11_00725.
  L-Tryptophan => L-Tryptophanyl-tRNA(Trp). ATP + L-Tryptophan + tRNA(Trp) <=> AMP + Diphosphate + L-Tryptophanyl-tRNA(Trp) (R03664, EC 6.1.1.2). Catalysed by tryptophanyl-tRNA synthetase: A4V11_07865.
  L-Valine => L-Valyl-tRNA(Val). ATP + L-Valine + tRNA(Val) <=> AMP + Diphosphate + L-Valyl-tRNA(Val) (R03665, EC 6.1.1.9). Catalysed by valyl-tRNA synthetase: valS (A4V11_03390).
  L-Aspartate => L-Aspartyl-tRNA(Asp). tRNA(Asp) + L-Aspartate + ATP <=> L-Aspartyl-tRNA(Asp) + Diphosphate + AMP (R05577, EC 6.1.1.12). Catalysed by aspartyl-tRNA synthetase: aspS (A4V11_02395).
  L-Glutamate => L-Glutamyl-tRNA(Glu). tRNA(Glu) + L-Glutamate + ATP <=> L-Glutamyl-tRNA(Glu) + Diphosphate + AMP (R05578, EC 6.1.1.24). Catalysed by nondiscriminating glutamyl-tRNA synthetase: A4V11_04910.
  L-Serine => L-Seryl-tRNA(Sec). ATP + L-Serine + tRNA(Sec) <=> AMP + Diphosphate + L-Seryl-tRNA(Sec) (R08218, EC 6.1.1.11). Catalysed by seryl-tRNA synthetase: A4V11_04635.
  L-Seryl-tRNA(Sec) => L-Selenocysteinyl-tRNA(Sec). L-Seryl-tRNA(Sec) + Selenophosphoric acid <=> L-Selenocysteinyl-tRNA(Sec) + Orthophosphate (R08219, EC 2.9.1.1). Catalysed by L-seryl-tRNA(Ser) seleniumtransferase: A4V11_00410.

Other genes on the map:
  A4V11_09915: tRNA-Ala [K14218]
  A4V11_07275: tRNA-Ala [K14218]
  A4V11_05110: tRNA-Ala [K14218]
  A4V11_04605: tRNA-Arg [K14219]
  A4V11_09855: tRNA-Arg [K14219]
  A4V11_09955: tRNA-Arg [K14219]
  A4V11_00965: tRNA-Arg [K14219]
  A4V11_04610: tRNA-Arg [K14219]
  A4V11_09065: tRNA-Arg [K14219]
  A4V11_03040: tRNA-Asn [K14220]
  A4V11_05095: tRNA-Asn [K14220]
  A4V11_03020: tRNA-Asp [K14221]
  A4V11_10020: tRNA-Asp [K14221]
  A4V11_09985: tRNA-Asp [K14221]
  A4V11_02995: tRNA-Cys [K14222]
  A4V11_05070: tRNA-Gln [K14223]
  A4V11_03655: tRNA-Gln [K14223]
  A4V11_06205: tRNA-Gln [K14223]
  A4V11_03030: tRNA-Glu [K14224]
  A4V11_03650: tRNA-Glu [K14224]
  A4V11_06210: tRNA-Glu [K14224]
  A4V11_10010: tRNA-Glu [K14224]
  A4V11_04615: tRNA-Gly [K14225]
  A4V11_00590: tRNA-Gly [K14225]
  A4V11_09945: tRNA-Gly [K14225]
  A4V11_09995: tRNA-Gly [K14225]
  A4V11_03005: tRNA-His [K14226]
  A4V11_09910: tRNA-Ile [K14227]
  A4V11_05115: tRNA-Ile [K14227]
  A4V11_10000: tRNA-Ile [K14227]
  A4V11_03000: tRNA-Leu [K14228]
  A4V11_09950: tRNA-Leu [K14228]
  A4V11_04625: tRNA-Leu [K14228]
  A4V11_05010: tRNA-Leu [K14228]
  A4V11_10115: tRNA-Leu [K14228]
  A4V11_06575: tRNA-Lys [K14229]
  A4V11_09935: tRNA-Lys [K14229]
  A4V11_10015: tRNA-Met [K14230]
  A4V11_09965: tRNA-Met [K14230]
  A4V11_09970: tRNA-Met [K14230]
  A4V11_09980: tRNA-Met [K14230]
  A4V11_03015: tRNA-Phe [K14231]
  A4V11_09990: tRNA-Phe [K14231]
  A4V11_04600: tRNA-Pro [K14232]
  A4V11_09960: tRNA-Pro [K14232]
  A4V11_10005: tRNA-Ser [K14233]
  A4V11_09975: tRNA-Ser [K14233]
  A4V11_02515: tRNA-Ser [K14233]
  A4V11_03035: tRNA-Ser [K14233]
  A4V11_09940: tRNA-Thr [K14234]
  A4V11_04620: tRNA-Thr [K14234]
  A4V11_05090: tRNA-Thr [K14234]
  A4V11_07825: tRNA-Thr [K14234]
  A4V11_04285: tRNA-Trp [K14235]
  A4V11_03010: tRNA-Trp [K14235]
  A4V11_05075: tRNA-Tyr [K14236]
  A4V11_04630: tRNA-Val [K14237]
  A4V11_09930: tRNA-Val [K14237]
  A4V11_03025: tRNA-Val [K14237]
